# Cytoskeleton organisation > microtubular network > microtubule Tubulin heterodimer formation > gamma-Tubulin Ring Complex (gamma-TuRC) > component GCP5

Organism: Solanum tuberosum
Source: MapMan bin assignment (PLAZA 5.0)

Genes assigned to this bin (1):
- LOC102583102 (gamma-tubulin complex component 5-like)

Identifier: 20.1.2.1.5
Parent bin: Cytoskeleton organisation > microtubular network > microtubule Tubulin heterodimer formation > gamma-Tubulin Ring Complex (gamma-TuRC)
